NAD(+) biosynthesis in Rhodotorula graminis WP1

Class: Cofactor biosynthesis. Proteins placed by automatic annotation (unreviewed entries).

Sub-pathway: nicotinate D-ribonucleotide from nicotinate
Step 1 of 1: nicotinate phosphoribosyltransferase (EC 6.3.4.21). Genes: RHOBADRAFT_49763 (A0A194S2R2)
  5-phospho-alpha-D-ribose 1-diphosphate + nicotinate + ATP + H2O = nicotinate beta-D-ribonucleotide + ADP + phosphate + diphosphate [RHEA:36163]

Sub-pathway: quinolinate from L-kynurenine
Step 2 of 3: kynureninase (EC 3.7.1.3). Genes: BNA5 (RHOBADRAFT_48614, A0A194S4Q7)
  3-hydroxy-L-kynurenine + H2O = 3-hydroxyanthranilate + L-alanine + H(+) [RHEA:25143]
  L-kynurenine + H2O = anthranilate + L-alanine + H(+) [RHEA:16813]
Step 3 of 3: 3-hydroxyanthranilate 3,4-dioxygenase (EC 1.13.11.6). Genes: BNA1 (RHOBADRAFT_66573, A0A194S159)
  3-hydroxyanthranilate + O2 = (2Z,4Z)-2-amino-3-carboxymuconate 6-semialdehyde [RHEA:17953]

Sub-pathway: nicotinate D-ribonucleotide from quinolinate
Step 1 of 1: nicotinate-nucleotide diphosphorylase (carboxylating) (EC 2.4.2.19). Genes: RHOBADRAFT_36688 (A0A194S1Z5)
  nicotinate beta-D-ribonucleotide + CO2 + diphosphate = quinolinate + 5-phospho-alpha-D-ribose 1-diphosphate + 2 H(+) [RHEA:12733]

Sub-pathway: deamido-NAD(+) from nicotinate D-ribonucleotide
Step 1 of 1: nicotinate-nucleotide adenylyltransferase (EC 2.7.7.18); nicotinamide-nucleotide adenylyltransferase (EC 2.7.7.1). Genes: RHOBADRAFT_15055 (A0A194S1T4)
  nicotinate beta-D-ribonucleotide + ATP + H(+) = deamido-NAD(+) + diphosphate [RHEA:22860]
  beta-nicotinamide D-ribonucleotide + ATP + H(+) = diphosphate + NAD(+) [RHEA:21360]

Sub-pathway: NAD(+) from deamido-NAD(+) (L-Gln route)
Step 1 of 1: NAD(+) synthase (glutamine-hydrolyzing) (EC 6.3.5.1). Genes: RHOBADRAFT_15877 (A0A194S0S1)
  deamido-NAD(+) + L-glutamine + ATP + H2O = L-glutamate + AMP + diphosphate + NAD(+) + H(+) [RHEA:24384]
